One subsystem of EMBL GEMs Microbacterium pygmaeum DSM 23142, a genome-scale metabolic model of Microbacterium pygmaeum DSM 23142: 83 reactions and 83 genes.
The model file names no subsystems; reactions are grouped by the subsystem or pathway that their identifiers have in BiGG, VMH, KEGG or MetaCyc, so a group may be only a fragment of its pathway.

1. 2 Phosphoglycolate transport inout via proton symport
   H+ [extracellular space] + 2-Phosphoglycolate [extracellular space] <=> 2-Phosphoglycolate [cytosol] + H+ [cytosol]

2. L arabinitol transport via passive diffusion
   L Arabinitol [extracellular space] <=> L Arabinitol [cytosol]

3. 4 aminobenzoate extracellular to cytosol
   4-Aminobenzoate [extracellular space] <=> 4-Aminobenzoate [cytosol]

4. Agmatine/putrescine antiporter (periplasm)
   Putrescine [cytosol] + Agmatine [periplasm] <=> Agmatine [cytosol] + Putrescine [periplasm]

5. L-arabinose transport via proton symport
   L-Arabinose [extracellular space] + H+ [extracellular space] <=> L-Arabinose [cytosol] + H+ [cytosol]
   Genes: WP_091485213.1

6. L asparagine reversible transport via proton symport
   L-Asparagine [extracellular space] + H+ [extracellular space] <=> L-Asparagine [cytosol] + H+ [cytosol]

7. Calcium transport inout via proton antiporter
   Calcium [cytosol] + H+ [extracellular space] <=> H+ [cytosol] + Calcium [extracellular space]

8. Oligo-cellulose (6) transport via ABC system
   ATP [cytosol] + H2O [cytosol] + Cellulose (n=6 repeating units) [extracellular space] => ADP [cytosol] + H+ [cytosol] + Phosphate [cytosol] + Cellulose (n=6 repeating units) [cytosol]

9. Choline transport via ABC system
   ATP [cytosol] + H2O [cytosol] + Choline [extracellular space] => ADP [cytosol] + Choline [cytosol] + H+ [cytosol] + Phosphate [cytosol]
   Genes: WP_091489116.1 and WP_091489118.1 and WP_091489120.1 and WP_091489123.1

10. Choline sulfate transport in via ABC system
   ATP [cytosol] + H2O [cytosol] + Choline sulfate [extracellular space] => ADP [cytosol] + H+ [cytosol] + Phosphate [cytosol] + Choline sulfate [cytosol]

11. Chloride transport via proton antiport (2:1) (periplasm)
   H+ [cytosol] + 2 Chloride [extracellular space] <=> 2 Chloride [cytosol] + H+ [extracellular space]

12. Diacetyl transport out via proton antiport
   H+ [extracellular space] + Diacetyl [cytosol] => H+ [cytosol] + Diacetyl [extracellular space]

13. Iron (II) transport via ABC system
   ATP [cytosol] + H2O [cytosol] + Fe2+ [extracellular space] => ADP [cytosol] + Fe2+ [cytosol] + H+ [cytosol] + Phosphate [cytosol]
   Genes: WP_091490371.1 or (WP_091485251.1 and WP_091491121.1)

14. Iron (III) transport via ABC system, EC 3.6.3.30
   ATP [cytosol] + H2O [cytosol] + Fe3+ [extracellular space] => ADP [cytosol] + Fe3+ [cytosol] + H+ [cytosol] + Phosphate [cytosol]
   Genes: WP_091485251.1 and WP_091491121.1

15. Ferric iron uptake, plasma membrane
   Fe3+ [extracellular space] => Fe3+ [cytosol]
   Genes: WP_091491679.1 and WP_091491682.1 and WP_091491684.1

16. Folate transport via proton simport
   H+ [extracellular space] + Folate [extracellular space] <=> H+ [cytosol] + Folate [cytosol]

17. D-fructose transport via PEP:Pyr PTS
   Phosphoenolpyruvate [cytosol] + D-Fructose [extracellular space] => D-Fructose 1-phosphate [cytosol] + Pyruvate [cytosol]

18. D-fructose transport in via proton symport (periplasm)
   D-Fructose [periplasm] + H+ [periplasm] => D-Fructose [cytosol] + H+ [cytosol]
   Genes: WP_091489104.1

19. Fumarate reversible transport via symport
   Fumarate [extracellular space] + H+ [extracellular space] <=> Fumarate [cytosol] + H+ [cytosol]
   Genes: WP_091494092.1

20. Galactitol transport via PEP:Pyr PTS
   Phosphoenolpyruvate [cytosol] + Galactitol [extracellular space] => Galactitol 1-phosphate [cytosol] + Pyruvate [cytosol]

21. D-galacturonate transport via proton symport, reversible
   D-Galacturonate [extracellular space] + H+ [extracellular space] <=> D-Galacturonate [cytosol] + H+ [cytosol]
   Genes: WP_091490995.1

22. D-glucose transport via ABC system, EC 3.6.3.17
   ATP [cytosol] + H2O [cytosol] + D-Glucose [extracellular space] => ADP [cytosol] + D-Glucose [cytosol] + H+ [cytosol] + Phosphate [cytosol]
   Genes: WP_091488672.1 and WP_091492377.1 and WP_091493322.1

23. D-glucuronate transport via proton symport, reversible
   D-Glucuronate [extracellular space] + H+ [extracellular space] <=> D-Glucuronate [cytosol] + H+ [cytosol]
   Genes: WP_091490995.1

24. L-glutamine transport via ABC system, EC 3.6.3.21
   ATP [cytosol] + H2O [cytosol] + L-Glutamine [extracellular space] => ADP [cytosol] + L-Glutamine [cytosol] + H+ [cytosol] + Phosphate [cytosol]
   Genes: WP_091491528.1 and WP_091491530.1 and WP_091491533.1 and WP_091491536.1

25. L-glutamate transport via ABC system, EC 3.6.3.21
   ATP [cytosol] + H2O [cytosol] + L-Glutamate [extracellular space] => ADP [cytosol] + L-Glutamate [cytosol] + H+ [cytosol] + Phosphate [cytosol]
   Genes: WP_091492354.1 and WP_091494265.1

26. Glucan transport via ATP transporter
   ATP [cytosol] + H2O [cytosol] + Beta-1,3/1,4-glucan (Barley, n=6, Glc beta1->3,4 Glc) [extracellular space] => ADP [cytosol] + H+ [cytosol] + Phosphate [cytosol] + Beta-1,3/1,4-glucan (Barley, n=6, Glc beta1->3,4 Glc) [cytosol]

27. Glucan transport via ATP transporter
   ATP [cytosol] + H2O [cytosol] + Beta-1,3/1,4-glucan (Barley, n=4, Glc beta1->3,4 Glc) [extracellular space] => ADP [cytosol] + H+ [cytosol] + Phosphate [cytosol] + Beta-1,3/1,4-glucan (Barley, n=4, Glc beta1->3,4 Glc) [cytosol]

28. Glycine betaine transport via ABC system
   ATP [cytosol] + H2O [cytosol] + Glycine betaine [extracellular space] => ADP [cytosol] + Glycine betaine [cytosol] + H+ [cytosol] + Phosphate [cytosol]
   Genes: WP_091489116.1 and WP_091489118.1 and WP_091489120.1 and WP_091489123.1

29. Glycine betaine transport via proton symport, reversible
   Glycine betaine [extracellular space] + H+ [extracellular space] <=> Glycine betaine [cytosol] + H+ [cytosol]

30. Sn-Glycerol 3-phosphate transport via ABC system, EC 3.6.3.20
   ATP [cytosol] + H2O [cytosol] + Glycerol 3-phosphate [extracellular space] => ADP [cytosol] + Glycerol 3-phosphate [cytosol] + H+ [cytosol] + Phosphate [cytosol]
   Genes: WP_091485449.1 and WP_091488920.1 and WP_091493035.1

31. Hexadecanoate transport via proton symport
   H+ [periplasm] + Hexadecanoate (n-C16:0) [periplasm] => H+ [cytosol] + Hexadecanoate (n-C16:0) [cytosol]
   Genes: WP_091492885.1

32. Hexanesulfonate transport via ABC system
   ATP [cytosol] + H2O [cytosol] + Hexanesulfonate [extracellular space] => ADP [cytosol] + H+ [cytosol] + Phosphate [cytosol] + Hexanesulfonate [cytosol]

33. L histidine reversible transport via proton symport
   H+ [extracellular space] + L-Histidine [extracellular space] <=> H+ [cytosol] + L-Histidine [cytosol]
   Genes: WP_091492005.1

34. Ydroxyphenylacetate transport in via proton symporter
   H+ [extracellular space] + 4-Hydroxyphenylacetate [extracellular space] <=> H+ [cytosol] + 4-Hydroxyphenylacetate [cytosol]
   Genes: WP_091487042.1

35. Indoleacetaldehyde transport  extracellular
   Indole 3 acetaldehyde [cytosol] <=> Indole 3 acetaldehyde [extracellular space]

36. Potassium ABC transporter, EC 3.6.3.12
   ATP [cytosol] + H2O [cytosol] + Potassium [extracellular space] => ADP [cytosol] + H+ [cytosol] + Potassium [cytosol] + Phosphate [cytosol]
   Genes: WP_091485464.1 and WP_091485466.1 and WP_091485468.1

37. Potassium transport via uniport (facilitated diffusion)
   Potassium [extracellular space] => Potassium [cytosol]
   Genes: WP_091485974.1

38. Lactose transport via ABC system (import)
   ATP [cytosol] + H2O [cytosol] + Lactose [extracellular space] => ADP [cytosol] + H+ [cytosol] + Lactose [cytosol] + Phosphate [cytosol]
   Genes: WP_091487107.1 and WP_091487110.1 and WP_091493769.1

39. L-leucine transport in via sodium symport
   L-Leucine [periplasm] + Sodium [periplasm] <=> L-Leucine [cytosol] + Sodium [cytosol]

40. Laminoribiose transport via ABC-transporter
   ATP [cytosol] + H2O [cytosol] + Laminaribiose [extracellular space] => ADP [cytosol] + H+ [cytosol] + Phosphate [cytosol] + Laminaribiose [cytosol]

41. L lysine transport out via proton antiport reversible
   L-Lysine [cytosol] + H+ [extracellular space] => H+ [cytosol] + L-Lysine [extracellular space]
   Genes: WP_091486812.1

42. L malate reversible transport via proton symport
   H+ [extracellular space] + L-Malate [extracellular space] <=> H+ [cytosol] + L-Malate [cytosol]
   Genes: WP_091494092.1

43. Maltose transport via ABC system, EC 3.6.3.19
   ATP [cytosol] + H2O [cytosol] + Maltose [extracellular space] => ADP [cytosol] + H+ [cytosol] + Maltose [cytosol] + Phosphate [cytosol]
   Genes: (WP_091486415.1 and WP_091487409.1 and WP_091487413.1) or (WP_091488672.1 and WP_091492377.1 and WP_091493322.1)

44. MALTHPabc
   ATP [cytosol] + H2O [cytosol] + Maltoheptaose [extracellular space] => ADP [cytosol] + H+ [cytosol] + Maltoheptaose [cytosol] + Phosphate [cytosol]
   Genes: WP_091488672.1 and WP_091492377.1 and WP_091493322.1

45. L-methionine transport via ABC system
   ATP [cytosol] + H2O [cytosol] + L-Methionine [extracellular space] => ADP [cytosol] + H+ [cytosol] + L-Methionine [cytosol] + Phosphate [cytosol]
   Genes: WP_091489655.1 and WP_091493821.1 and WP_091493846.1

46. Magnesium transport in/out via permease (no H+)
   Magnesium [extracellular space] => Magnesium [cytosol]
   Genes: WP_091489151.1 or WP_091489369.1

47. Manganese transport via ABC system, EC 3.6.3.35
   ATP [cytosol] + H2O [cytosol] + Mn2+ [extracellular space] => ADP [cytosol] + H+ [cytosol] + Mn2+ [cytosol] + Phosphate [cytosol]
   Genes: WP_091493167.1

48. Mannitol transport via PEP:Pyr PTS
   Phosphoenolpyruvate [cytosol] + D-Mannitol [extracellular space] => D-Mannitol 1-phosphate [cytosol] + Pyruvate [cytosol]
   Genes: WP_091492243.1 and WP_091492246.1

49. Manganese transport in via proton symport
   H+ [extracellular space] + Mn2+ [extracellular space] => H+ [cytosol] + Mn2+ [cytosol]
   Genes: WP_091486187.1

50. Molybdate transport via ABC system, EC 3.6.3.29
   ATP [cytosol] + H2O [cytosol] + Molybdate [extracellular space] => ADP [cytosol] + H+ [cytosol] + Molybdate [cytosol] + Phosphate [cytosol]

51. Methanesulfonate transport via ABC system
   ATP [cytosol] + H2O [cytosol] + Methanesulfonate [extracellular space] => ADP [cytosol] + H+ [cytosol] + Methanesulfonate [cytosol] + Phosphate [cytosol]

52. Sodium proton antiporter (H:NA is 2)
   Sodium [cytosol] + 2 H+ [extracellular space] => 2 H+ [cytosol] + Sodium [extracellular space]
   Genes: WP_091485225.1 or WP_091487832.1

53. O-antigen unit (O5) translocase
   H+ [periplasm] + Undecaprenyl diphosphate galactose-rhamnose-mannose-abequose-acetyl [cytosol] => H+ [cytosol] + Undecaprenyl diphosphate galactose-rhamnose-mannose-abequose-acetyl [periplasm]

54. O-antigen unit (O5) translocase
   Undecaprenyl diphosphate galactose-rhamnose-mannose-abequose-acetyl [periplasm] => Undecaprenyl diphosphate galactose-rhamnose-mannose-abequose-acetyl [extracellular space]

55. Phosphate transport via ABC system, EC 3.6.3.27
   ATP [cytosol] + H2O [cytosol] + Phosphate [extracellular space] => ADP [cytosol] + H+ [cytosol] + 2 Phosphate [cytosol]
   Genes: WP_091488601.1

56. Phosphate transport in/out via three Na+ symporter
   3 Sodium [extracellular space] + Phosphate [extracellular space] => 3 Sodium [cytosol] + Phosphate [cytosol]

57. L-proline transport via ABC system
   ATP [cytosol] + H2O [cytosol] + L-Proline [extracellular space] => ADP [cytosol] + H+ [cytosol] + Phosphate [cytosol] + L-Proline [cytosol]
   Genes: WP_091489116.1 and WP_091489118.1 and WP_091489120.1 and WP_091489123.1

58. Raffinose transport in via proton symport
   H+ [extracellular space] + Raffinose [extracellular space] => H+ [cytosol] + Raffinose [cytosol]

59. D-ribose transport via ABC system, EC 3.6.3.17
   ATP [cytosol] + H2O [cytosol] + D-Ribose [extracellular space] => ADP [cytosol] + H+ [cytosol] + Phosphate [cytosol] + D-Ribose [cytosol]
   Genes: (WP_091488672.1 and WP_091492377.1 and WP_091493322.1) or (WP_091487362.1 and WP_091487364.1 and WP_091487366.1 and WP_091487369.1)

60. L-serine transport via ABC system (periplasm)
   ATP [cytosol] + H2O [cytosol] + L-Serine [periplasm] => ADP [cytosol] + H+ [cytosol] + Phosphate [cytosol] + L-Serine [cytosol]
   Genes: WP_091492737.1 and WP_091492739.1 and WP_091492742.1 and WP_091494333.1 and WP_091494337.1

61. SKMt2
   H+ [extracellular space] + Shikimate [extracellular space] <=> H+ [cytosol] + Shikimate [cytosol]
   Genes: WP_091492330.1

62. Sulfate transport in via proton symport
   H+ [extracellular space] + Sulfate [extracellular space] => H+ [cytosol] + Sulfate [cytosol]
   Genes: WP_091486140.1 or WP_091486760.1 or WP_091493181.1

63. Sucrose ABC transporter (periplasm)
   ATP [cytosol] + H2O [cytosol] + Sucrose [periplasm] => ADP [cytosol] + H+ [cytosol] + Phosphate [cytosol] + Sucrose [cytosol]
   Genes: WP_091488346.1 and WP_091488348.1 and WP_091488672.1 and WP_091493535.1

64. Sulfate transport via ABC system, EC 3.6.3.25
   ATP [cytosol] + H2O [cytosol] + Sulfate [extracellular space] => ADP [cytosol] + H+ [cytosol] + Phosphate [cytosol] + Sulfate [cytosol]
   Genes: WP_091486760.1

65. Tartrate/succinate antiporter
   Succinate [cytosol] + L-tartrate [extracellular space] <=> L-tartrate [cytosol] + Succinate [extracellular space]
   Genes: WP_091487042.1

66. Taurine transport via ABC system, EC 3.6.3.36
   ATP [cytosol] + H2O [cytosol] + Taurine [extracellular space] => ADP [cytosol] + H+ [cytosol] + Phosphate [cytosol] + Taurine [cytosol]

67. Thymine transport inout via proton symport
   H+ [extracellular space] + Thymine [extracellular space] <=> H+ [cytosol] + Thymine [cytosol]

68. Trehalose  transport via ABC system
   ATP [cytosol] + H2O [cytosol] + Trehalose [extracellular space] => ADP [cytosol] + H+ [cytosol] + Phosphate [cytosol] + Trehalose [cytosol]
   Genes: WP_091488672.1 and WP_091492377.1 and WP_091493322.1

69. Thiosulfate transport via ABC system, EC 3.6.3.25
   ATP [cytosol] + H2O [cytosol] + Thiosulfate [extracellular space] => ADP [cytosol] + H+ [cytosol] + Phosphate [cytosol] + Thiosulfate [cytosol]
   Genes: WP_091486760.1

70. Uracil transport in via proton symport
   H+ [extracellular space] + Uracil [extracellular space] => H+ [cytosol] + Uracil [cytosol]
   Genes: WP_091485366.1

71. Urate permease
   H+ [extracellular space] + Urate [extracellular space] <=> H+ [cytosol] + Urate [cytosol]
   Genes: WP_091485434.1

72. Xanthine transport in via proton symport
   H+ [extracellular space] + Xanthine [extracellular space] => H+ [cytosol] + Xanthine [cytosol]
   Genes: WP_091485434.1

73. Xylotriose ABC transport
   ATP [cytosol] + H2O [cytosol] + Xylotriose [extracellular space] => ADP [cytosol] + H+ [cytosol] + Phosphate [cytosol] + Xylotriose [cytosol]

74. D-xylose transport via ABC system
   ATP [cytosol] + H2O [cytosol] + D-Xylose [extracellular space] => ADP [cytosol] + H+ [cytosol] + Phosphate [cytosol] + D-Xylose [cytosol]
   Genes: (WP_091486532.1 and WP_091488309.1 and WP_091493233.1) or (WP_091488672.1 and WP_091492377.1 and WP_091493322.1) or (WP_091489042.1 and WP_091492263.1 and WP_091493642.1)

75. Oligo-xylan ABC transport
   ATP [cytosol] + H2O [cytosol] + Xylan (4 backbone units, 1 glcur side chain) [extracellular space] => ADP [cytosol] + H+ [cytosol] + Phosphate [cytosol] + Xylan (4 backbone units, 1 glcur side chain) [cytosol]

76. Xylobiose ABC transport
   ATP [cytosol] + H2O [cytosol] + Xylobiose [extracellular space] => ADP [cytosol] + H+ [cytosol] + Phosphate [cytosol] + Xylobiose [cytosol]

77. D-xylose transport in via proton symport
   H+ [extracellular space] + D-Xylose [extracellular space] => H+ [cytosol] + D-Xylose [cytosol]
   Genes: WP_091486605.1

78. Cobalt transport via ABC system
   ATP [cytosol] + H2O [cytosol] + Co2+ [extracellular space] => ADP [cytosol] + Co2+ [cytosol] + H+ [cytosol] + Phosphate [cytosol]
   Genes: (WP_091485283.1 and WP_091493078.1) or (WP_091493078.1 and WP_091493253.1)

79. Cobalt (Co+2) transport via diffusion (extracellular to cytoplasm)
   Co2+ [cytosol] <=> Co2+ [extracellular space]
   Genes: WP_091489151.1

80. Copper transport via ABC system, EC 3.6.3.4
   ATP [cytosol] + H2O [cytosol] + Cu2+ [extracellular space] => ADP [cytosol] + Cu2+ [cytosol] + H+ [cytosol] + Phosphate [cytosol]
   Genes: WP_091492749.1

81. Copper export via ATPase, EC 3.6.3.4
   ATP [cytosol] + Cu2+ [cytosol] + H2O [cytosol] => ADP [cytosol] + H+ [cytosol] + Phosphate [cytosol] + Cu2+ [extracellular space]
   Genes: WP_091490463.1 or WP_091492749.1

82. Zinc transport out via antiport
   Zinc [cytosol] + H+ [extracellular space] + Potassium [extracellular space] => H+ [cytosol] + Potassium [cytosol] + Zinc [extracellular space]
   Genes: WP_091489504.1

83. Zinc transport via ABC system, EC 3.6.3.5
   ATP [cytosol] + H2O [cytosol] + Zinc [extracellular space] => ADP [cytosol] + H+ [cytosol] + Phosphate [cytosol] + Zinc [cytosol]
   Genes: WP_091493167.1

Genes: WP_091485213.1, WP_091489116.1, WP_091489118.1, WP_091489120.1, WP_091489123.1, WP_091485283.1, WP_091493078.1, WP_091493253.1, WP_091489151.1, WP_091492749.1, WP_091490463.1, WP_091490371.1, WP_091485251.1, WP_091491121.1, WP_091491679.1, WP_091491682.1, WP_091491684.1, WP_091489104.1, WP_091494092.1, WP_091490995.1, WP_091488672.1, WP_091492377.1, WP_091493322.1, WP_091491528.1, WP_091491530.1, WP_091491533.1, WP_091491536.1, WP_091492354.1, WP_091494265.1, WP_091485449.1, WP_091488920.1, WP_091493035.1, WP_091492885.1, WP_091492005.1, WP_091487042.1, WP_091485464.1, WP_091485466.1, WP_091485468.1, WP_091485974.1, WP_091487107.1, WP_091487110.1, WP_091493769.1, WP_091486812.1, WP_091486415.1, WP_091487409.1, WP_091487413.1, WP_091489655.1, WP_091493821.1, WP_091493846.1, WP_091489369.1, WP_091493167.1, WP_091492243.1, WP_091492246.1, WP_091486187.1, WP_091485225.1, WP_091487832.1, WP_091488601.1, WP_091487362.1, WP_091487364.1, WP_091487366.1, WP_091487369.1, WP_091492737.1, WP_091492739.1, WP_091492742.1, WP_091494333.1, WP_091494337.1, WP_091492330.1, WP_091486140.1, WP_091486760.1, WP_091493181.1, WP_091488346.1, WP_091488348.1, WP_091493535.1, WP_091485366.1, WP_091485434.1, WP_091486532.1, WP_091488309.1, WP_091493233.1, WP_091489042.1, WP_091492263.1, WP_091493642.1, WP_091486605.1, WP_091489504.1

Subsystem: Transport